Xanthomonas citri pv. mangiferaeindicae GXBS06

Carbohydrate-active enzymes of this genome, by CAZy family (locus or protein name [GenBank protein]).
Taxonomy ID: 454594
Lineage: cellular organisms; Bacteria; Pseudomonadati; Pseudomonadota; Gammaproteobacteria; Lysobacterales; Lysobacteraceae; Xanthomonas; Xanthomonas citri group; Xanthomonas citri
Glycoside Hydrolases (GH) in 96 proteins; GlycosylTransferases (GT) in 51 proteins; Polysaccharide Lyases (PL) in 4 proteins; Carbohydrate Esterases (CE) in 7 proteins; Carbohydrate-Binding Modules (CBM) in 17 proteins

GH1
  ACJGJ0_17935 [XLE94537.1]
GH2
  ACJGJ0_10820 (GalA) [XLE97245.1]
  ACJGJ0_20155 [XLE94932.1]
  ACJGJ0_15350 (GalB) [XLE94091.1]
  ACJGJ0_07440 [XLE96678.1]
  ACJGJ0_20925 (GalA) [XLE95063.1]
GH3
  ACJGJ0_15440 [XLE94106.1]
  ACJGJ0_07445 [XLE96679.1]
  ACJGJ0_21055 (NagZ) [XLE95088.1]
  ACJGJ0_02815 [XLE95889.1]
  ACJGJ0_17130 [XLE94395.1]
  ACJGJ0_21650 [XLE95198.1]
GH4
  ACJGJ0_07470 [XLE96683.1]
GH5
  ACJGJ0_14600 [XLE93967.1]
  ACJGJ0_14590 [XLE93966.1]
  ACJGJ0_12695 [XLE93630.1]
  ACJGJ0_02835 [XLE95892.1]
  ACJGJ0_14580 [XLE93965.1]
GH5+CBM2
  ACJGJ0_11285 [XLE97328.1]
GH8
  ACJGJ0_19130 (BcsZ) [XLE94751.1]
GH9
  ACJGJ0_00775 [XLE95534.1]
GH10
  ACJGJ0_15330 [XLE94089.1]
  ACJGJ0_15355 [XLE94092.1]
GH13
  ACJGJ0_13900 (TreS) [XLE93850.1]
  ACJGJ0_12270 (TreY) [XLE93558.1]
  ACJGJ0_10330 [XLE97162.1]
  ACJGJ0_13905 [XLE93851.1]
  ACJGJ0_19245 [XLE94771.1]
GH15
  ACJGJ0_16165 [XLE94225.1]
GH16
  ACJGJ0_20780 [XLE95037.1]
GH18
  ACJGJ0_07430 [XLE96676.1]
GH19
  ACJGJ0_12065 [XLE93521.1]
  ACJGJ0_17675 [XLE94491.1]
GH20
  ACJGJ0_07435 [XLE96677.1]
GH23
  ACJGJ0_18875 [XLE94708.1]
  ACJGJ0_01140 [XLE95599.1]
GH23+CBM50
  ACJGJ0_08975 [XLE96933.1]
  ACJGJ0_03475 [XLE96000.1]
GH28
  ACJGJ0_01440 [XLE95649.1]
  ACJGJ0_11055 [XLE97287.1]
GH29
  ACJGJ0_20915 [XLE97571.1]
  ACJGJ0_07425 [XLE96675.1]
GH30
  ACJGJ0_08410 [XLE97434.1]
GH31
  ACJGJ0_02720 [XLE95872.1]
GH33
  ACJGJ0_07505 [XLE96690.1]
GH35
  ACJGJ0_02715 (GalD) [XLE95871.1]
  ACJGJ0_07485 [XLE96686.1]
  ACJGJ0_07455 [XLE96680.1]
GH37
  ACJGJ0_11340 (TreA) [XLE97335.1]
GH39
  ACJGJ0_16295 [XLE94250.1]
GH43
  ACJGJ0_15310 [XLE94085.1]
  ACJGJ0_00710 [XLE95521.1]
GH43+CBM91
  ACJGJ0_13850 [XLE93840.1]
  ACJGJ0_20730 [XLE97569.1]
  ACJGJ0_15445 [XLE97505.1]
  ACJGJ0_15675 [XLE94144.1]
GH51
  ACJGJ0_20790 [XLE95039.1]
GH53
  ACJGJ0_20930 [XLE95064.1]
GH67
  ACJGJ0_15460 [XLE97506.1]
GH73
  ACJGJ0_05230 (FlgJ) [XLE96302.1]
GH74
  ACJGJ0_02705 [XLE95869.1]
GH77
  ACJGJ0_12275 [XLE93559.1]
GH84
  ACJGJ0_16830 [XLE94346.1]
GH89
  ACJGJ0_10815 [XLE97244.1]
GH92
  ACJGJ0_07480 [XLE96685.1]
  ACJGJ0_19350 [XLE94790.1]
  ACJGJ0_14830 [XLE94010.1]
  ACJGJ0_08385 [XLE96842.1]
GH94
  ACJGJ0_15610 [XLE94134.1]
GH95
  ACJGJ0_02725 [XLE97373.1]
GH97
  ACJGJ0_20150 [XLE94931.1]
  ACJGJ0_00365 [XLE95465.1]
GH98+CBM35
  ACJGJ0_10225 [XLE97145.1]
GH103
  ACJGJ0_06190 [XLE96464.1]
  ACJGJ0_11050 (MltB) [XLE97286.1]
  ACJGJ0_15140 [XLE94057.1]
GH108
  ACJGJ0_22410 [XLE95326.1]
GH113
  ACJGJ0_19090 [XLE94745.1]
GH115
  ACJGJ0_15615 [XLE94135.1]
GH121
  ACJGJ0_00705 [XLE95520.1]
GH125
  ACJGJ0_07475 [XLE96684.1]
GH144
  ACJGJ0_01760 [XLE95704.1]
GH146
  ACJGJ0_00725 [XLE95524.1]
GH158
  ACJGJ0_10360 [XLE97167.1]
GH186
  ACJGJ0_15205 [XLE94064.1]
GHnc
  ACJGJ0_12330 [XLE93569.1]
  ACJGJ0_23410 [XLE97677.1]
  ACJGJ0_18495 [XLE97538.1]
  ACJGJ0_23035 [XLE97672.1]
  ACJGJ0_04435 [XLE96155.1]
GT1
  ACJGJ0_00535 [XLE95494.1]
  ACJGJ0_16880 [XLE94352.1]
GT2
  ACJGJ0_08840 [XLE96912.1]
  ACJGJ0_02320 [XLE95801.1]
  ACJGJ0_11265 (MdoH) [XLE97324.1]
  ACJGJ0_07305 [XLE96655.1]
  ACJGJ0_03080 (PgaC) [XLE95929.1]
  ACJGJ0_19110 (BcsA) [XLE94749.1]
  ACJGJ0_00525 [XLE95492.1]
  ACJGJ0_16135 [XLE94220.1]
  ACJGJ0_04020 [XLE96095.1]
  ACJGJ0_17455 [XLE94456.1]
  ACJGJ0_16940 [XLE94363.1]
  ACJGJ0_19060 [XLE97544.1]
  ACJGJ0_18090 [XLE94563.1]
GT2+GT2
  ACJGJ0_05370 [XLE97402.1]
GT2+GTnc
  ACJGJ0_07600 [XLE96708.1]
GT4
  ACJGJ0_02360 [XLE95809.1]
  ACJGJ0_17945 [XLE94539.1]
  ACJGJ0_09095 [XLE96950.1]
  ACJGJ0_14515 [XLE93954.1]
  ACJGJ0_19360 [XLE94792.1]
  ACJGJ0_00470 (GumH) [XLE95481.1]
  ACJGJ0_02355 [XLE95808.1]
  ACJGJ0_14520 [XLE93955.1]
  ACJGJ0_14490 [XLE93949.1]
GT4+GT4
  ACJGJ0_18675 [XLE94671.1]
  ACJGJ0_18655 [XLE94667.1]
GT5
  ACJGJ0_12290 (GlgA) [XLE93562.1]
GT9
  ACJGJ0_08935 [XLE96927.1]
GT19
  ACJGJ0_21445 (LpxB) [XLE95162.1]
GT20
  ACJGJ0_08130 (OtsA) [XLE96797.1]
GT25
  ACJGJ0_13560 [XLE93790.1]
GT26
  ACJGJ0_00495 [XLE95486.1]
  ACJGJ0_14495 (fragment) [XLE93950.1]
GT28
  ACJGJ0_10425 (MurG) [XLE97180.1]
GT30
  ACJGJ0_19375 (WaaA) [XLE94795.1]
GT41
  ACJGJ0_09585 [XLE97033.1]
GT51
  ACJGJ0_19830 [XLE94874.1]
  ACJGJ0_08690 (PbpC) [XLE96883.1]
  ACJGJ0_07595 (MrcB) [XLE96707.1]
  ACJGJ0_07310 (MtgA) [XLE96656.1]
GT70
  ACJGJ0_00485 [XLE95484.1]
GT94
  ACJGJ0_00475 [XLE95482.1]
GT119
  ACJGJ0_10430 (FtsW) [XLE97181.1]
  ACJGJ0_11060 (RodA) [XLE97288.1]
GT121
  ACJGJ0_19365 [XLE94793.1]
  ACJGJ0_17450 [XLE94455.1]
GTnc
  ACJGJ0_19035 [XLE94738.1]
  ACJGJ0_10700 [XLE97224.1]
PL1
  ACJGJ0_01455 (fragment) [XLE95651.1]
  ACJGJ0_18870 [XLE94707.1]
PL4
  ACJGJ0_19170 [XLE94757.1]
PL9
  ACJGJ0_08505 [XLE96855.1]
CE4
  ACJGJ0_12955 (PuuE) [XLE93677.1]
CE4+GH153
  ACJGJ0_03085 (PgaB) [XLE95930.1]
CE9
  ACJGJ0_10785 (NagA) [XLE97239.1]
CE11
  ACJGJ0_10395 (LpxC) [XLE97174.1]
CE12
  ACJGJ0_13825 [XLE93835.1]
CE20
  ACJGJ0_15455 [XLE94108.1]
  ACJGJ0_02710 [XLE95870.1]
CBM48+GH13
  ACJGJ0_12260 (GlgX) [XLE93556.1]
  ACJGJ0_12280 (TreZ) [XLE93560.1]
  ACJGJ0_13895 (GlgB) [XLE93849.1]
  ACJGJ0_08285 (GlgX) [XLE96824.1]
  ACJGJ0_12285 [XLE93561.1]
CBM50
  ACJGJ0_13495 [XLE93778.1]
  ACJGJ0_17425 [XLE94450.1]
  ACJGJ0_17250 [XLE97528.1]
  ACJGJ0_02500 [XLE95836.1]